Ubiquinone and other terpenoid-quinone biosynthesis - Neptunomonas japonica
KEGG pathway njp00130
Organism: Neptunomonas japonica (Prokaryotes > Bacteria > other Gammaproteobacteria > Neptunomonas)
Genes are placed on KEGG's reference pathway by orthology. The organism may not use every step.
Only part of this genome's gene assignments is listed here.
Class: Metabolism > Metabolism of cofactors and vitamins

[Ubiquinone biosynthesis, prokaryotes, chorismate (+ polyprenyl-PP) => ubiquinol (module M00117, complete in this genome)]
1) Chorismate <=> 4-Hydroxybenzoate. 4-Hydroxybenzoate + Pyruvate <=> Chorismate (R01302, EC 4.1.3.40). Catalysed by chorismate lyase: ubiC (NEJAP_3655).
2) 4-Hydroxybenzoate + all-trans-Polyprenyl diphosphate => 4-Hydroxy-3-polyprenylbenzoate. all-trans-Polyprenyl diphosphate + 4-Hydroxybenzoate <=> 4-Hydroxy-3-polyprenylbenzoate + Diphosphate (R05000, EC 2.5.1.39). Catalysed by 4-hydroxybenzoate polyprenyltransferase: ubiA (NEJAP_3656).
3) 4-Hydroxy-3-polyprenylbenzoate => 2-Polyprenylphenol. 2-Polyprenylphenol + CO2 <=> 4-Hydroxy-3-polyprenylbenzoate (R04985, EC 4.1.1.98). Catalysed by 4-hydroxy-3-polyprenylbenzoate decarboxylase: ubiD (NEJAP_3468); flavin prenyltransferase: ubiX (NEJAP_2885).
4) 2-Polyprenylphenol => 2-Polyprenyl-6-hydroxyphenol. 2-Polyprenylphenol + NADPH + H+ + Oxygen <=> 2-Polyprenyl-6-hydroxyphenol + NADP+ + H2O (R08768, EC 1.14.13.240). Catalysed by 2-polyprenylphenol 6-hydroxylase: NEJAP_3449.
5) 2-Polyprenyl-6-hydroxyphenol => 2-Polyprenyl-6-methoxyphenol. 2-Polyprenyl-6-hydroxyphenol + S-Adenosyl-L-methionine <=> 2-Polyprenyl-6-methoxyphenol + S-Adenosyl-L-homocysteine (R08769, EC 2.1.1.222). Catalysed by 2-polyprenyl-6-hydroxyphenyl methylase / 3-demethylubiquinone-9 3-methyltransferase: ubiG (NEJAP_0882).
6) 2-Polyprenyl-6-methoxyphenol => 2-Methoxy-6-all-trans-polyprenyl-1,4-benzoquinol. 2-Polyprenyl-6-methoxyphenol + Oxygen <=> 2-Methoxy-6-all-trans-polyprenyl-1,4-benzoquinol + H2O (R12658, EC 1.14.13.-). Catalysed by 2-octaprenyl-6-methoxyphenol hydroxylase: ubiH (NEJAP_3450).
7) 2-Methoxy-6-all-trans-polyprenyl-1,4-benzoquinol => 5-Methoxy-2-methyl-3-(all-trans-polyprenyl)benzene-1,4-diol. S-Adenosyl-L-methionine + 2-Methoxy-6-all-trans-polyprenyl-1,4-benzoquinol <=> S-Adenosyl-L-homocysteine + 5-Methoxy-2-methyl-3-(all-trans-polyprenyl)benzene-1,4-diol (R09737, EC 2.1.1.201). Catalysed by demethylmenaquinone methyltransferase / 2-methoxy-6-polyprenyl-1,4-benzoquinol methylase: ubiE (NEJAP_0342).
8) 5-Methoxy-2-methyl-3-(all-trans-polyprenyl)benzene-1,4-diol => 3-Demethylubiquinol. 5-Methoxy-2-methyl-3-(all-trans-polyprenyl)benzene-1,4-diol + Reduced acceptor + Oxygen <=> 3-Demethylubiquinol + Acceptor + H2O (R12067, EC 1.14.99.60). Catalysed by 3-demethoxyubiquinol 3-hydroxylase: NEJAP_1801.
9) 3-Demethylubiquinol => Ubiquinol. S-Adenosyl-L-methionine + 3-Demethylubiquinol <=> S-Adenosyl-L-homocysteine + Ubiquinol (R12657, EC 2.1.1.64). Catalysed by 2-polyprenyl-6-hydroxyphenyl methylase / 3-demethylubiquinone-9 3-methyltransferase: ubiG.

[Further reactions]
- 1,4-Dihydroxy-2-naphthoate + all-trans-Polyprenyl diphosphate => Demethylmenaquinol. all-trans-Polyprenyl diphosphate + 1,4-Dihydroxy-2-naphthoate <=> Demethylmenaquinol + Diphosphate + CO2 (R10757, EC 2.5.1.74). Catalysed by 1,4-dihydroxy-2-naphthoate polyprenyltransferase: menA (NEJAP_2717).
- Demethylmenaquinol => Menaquinol. Demethylmenaquinol + S-Adenosyl-L-methionine <=> Menaquinol + S-Adenosyl-L-homocysteine (R09736, EC 2.1.1.163). Catalysed by demethylmenaquinone methyltransferase / 2-methoxy-6-polyprenyl-1,4-benzoquinol methylase: ubiE.
- Phylloquinone => Phylloquinol. Phylloquinone + NADH + H+ <=> Phylloquinol + NAD+ (R03816, EC 1.6.5.2). Catalysed by NAD(P)H dehydrogenase (quinone): wrbA (NEJAP_2000); NAD(P)H dehydrogenase (quinone): NEJAP_2653.
- Links 2-Polyprenyl-3-methyl-6-methoxy-1,4-benzoquinone and 2-Polyprenyl-3-methyl-5-hydroxy-6-methoxy-1,4-benzoquinone. 2-Polyprenyl-3-methyl-6-methoxy-1,4-benzoquinone + Reduced acceptor + Oxygen <=> 2-Polyprenyl-3-methyl-5-hydroxy-6-methoxy-1,4-benzoquinone + Acceptor + H2O (R08775, EC 1.14.13.-). Catalysed by 3-demethoxyubiquinol 3-hydroxylase: NEJAP_1801.
- Menaquinone => Menaquinol. Menaquinone + H+ + NADH <=> Menaquinol + NAD+ (R02964, EC 1.6.5.2). Catalysed by NAD(P)H dehydrogenase (quinone): wrbA; NAD(P)H dehydrogenase (quinone): NEJAP_2653.
- 3-(4-Hydroxyphenyl)pyruvate => Homogentisate. 3-(4-Hydroxyphenyl)pyruvate + Oxygen <=> Homogentisate + CO2 (R02521, EC 1.13.11.27). Catalysed by 4-hydroxyphenylpyruvate dioxygenase: hppD (NEJAP_2029).
- 2-Polyprenyl-6-methoxyphenol + Oxygen <=> 2-Polyprenyl-6-methoxy-1,4-benzoquinone + H2O (R08773, EC 1.14.13.-). Catalysed by 2-octaprenyl-6-methoxyphenol hydroxylase: ubiH.
- 2-Polyprenyl-6-methoxy-1,4-benzoquinone + S-Adenosyl-L-methionine <=> 2-Polyprenyl-3-methyl-6-methoxy-1,4-benzoquinone + S-Adenosyl-L-homocysteine (R08774). Catalysed by demethylmenaquinone methyltransferase / 2-methoxy-6-polyprenyl-1,4-benzoquinol methylase: ubiE.

[Modules complete in this genome]
- Ubiquinone biosynthesis, prokaryotes, chorismate (+ polyprenyl-PP) => ubiquinol (M00117)
